Pathway: Methane metabolism - Amycolatopsis mongoliensis
KEGG pathway amog00680
Organism: Amycolatopsis mongoliensis (Prokaryotes > Bacteria > Actinomycetota > Amycolatopsis)
The steps and any description are KEGG's general ones. This genome's genes are matched to them by orthology.
Class: Metabolism > Energy metabolism

Methane is metabolized principally by methanotrophs and methanogens in the global carbon cycle. Methanotrophs consume methane as the only source of carbon, while methanogens produce methane as a metabolic byproduct. Methylotrophs, which are microorganisms that can obtain energy for growth by oxidizing one-carbon compounds, such as methanol and methane, are situated between methanotrophs and methanogens. Methanogens can obtain energy for growth by converting a limited number of substrates to methane under anaerobic conditions. Three types of methanogenic pathways are known: CO2 to methane, methanol to methane, and acetate to methane. Methanogens use 2-mercaptoethanesulfonate (CoM; coenzyme M) as the terminal methyl carrier in methanogenesis and have four enzymes for CoM biosynthesis. Coenzyme B-Coenzyme M heterodisulfide reductase (Hdr), requiring for the final reaction steps of methanogenic pathway, is divided into two types: cytoplasmic HdrABC in most methanogens and membrane-bound HdrED in Methanosarcina species. In methanotrophs and methyltrophs methane is oxidized to form formaldehyde, which is at the diverging point for further oxidation to CO2 for energy source and assimilation for biosynthesis. There are three pathways that convert formaldehyde to C2 or C3 compounds: serine pathway, ribulose monophosphate pathway, and xylulose monophosphate pathway. The first two pathways are found in prokaryotes and the third is found in yeast. As a special case of methylotrophs, various amines can be used as carbon sources in trimethylamine metabolism.

Serine biosynthesis, glycerate-3P => serine (module M00020, complete in this genome)
1. 3-Phospho-D-glycerate => 3-Phosphonooxypyruvate. 3-Phospho-D-glycerate + NAD+ <=> 3-Phosphonooxypyruvate + NADH + H+ (R01513, EC 1.1.1.95). Catalysed by D-3-phosphoglycerate dehydrogenase / 2-oxoglutarate reductase: serA (QRX60_02200).
2. 3-Phosphonooxypyruvate => O-Phospho-L-serine. O-Phospho-L-serine + 2-Oxoglutarate <=> 3-Phosphonooxypyruvate + L-Glutamate (R04173, EC 2.6.1.52). Catalysed by phosphoserine aminotransferase: serC (QRX60_16400).
3. O-Phospho-L-serine => L-Serine. O-Phospho-L-serine + H2O <=> L-Serine + Orthophosphate (R00582, EC 3.1.3.3). Catalysed by phosphoserine phosphatase: serB (QRX60_20835).

F420 biosynthesis, archaea (module M00378, partly present)
1. 5-Amino-6-(1-D-ribitylamino)uracil => 5-Amino-5-(4-hydroxybenzyl)-6-(D-ribitylimino)-5,6-dihydrouracil. 5-Amino-6-(1-D-ribitylamino)uracil + L-Tyrosine + S-Adenosyl-L-methionine <=> 5-Amino-5-(4-hydroxybenzyl)-6-(D-ribitylimino)-5,6-dihydrouracil + Iminoglycine + L-Methionine + 5'-Deoxyadenosine (R12161, EC 2.5.1.147). Catalysed by FO synthase: QRX60_24495.
2. 5-Amino-5-(4-hydroxybenzyl)-6-(D-ribitylimino)-5,6-dihydrouracil => 7,8-Didemethyl-8-hydroxy-5-deazariboflavin. 5-Amino-5-(4-hydroxybenzyl)-6-(D-ribitylimino)-5,6-dihydrouracil + S-Adenosyl-L-methionine <=> 7,8-Didemethyl-8-hydroxy-5-deazariboflavin + Ammonia + L-Methionine + 5'-Deoxyadenosine (R12162, EC 4.3.1.32). Catalysed by FO synthase: QRX60_24495.
3. New starting compound: (2S)-2-Phospholactate => (2S)-Lactyl-2-diphospho-5'-guanosine. (2S)-2-Phospholactate + GTP <=> (2S)-Lactyl-2-diphospho-5'-guanosine + Diphosphate (R09397, EC 2.7.7.68). Catalysed by 2-phospho-L-lactate/phosphoenolpyruvate guanylyltransferase: cofC (QRX60_02045).
4. (2S)-Lactyl-2-diphospho-5'-guanosine + 7,8-Didemethyl-8-hydroxy-5-deazariboflavin => Coenzyme F420-0. 7,8-Didemethyl-8-hydroxy-5-deazariboflavin + (2S)-Lactyl-2-diphospho-5'-guanosine <=> Coenzyme F420-0 + GMP (R09398, EC 2.7.8.28). Catalysed by LPPG:FO 2-phospho-L-lactate transferase: cofD (QRX60_06180).
5. Coenzyme F420-0 => Coenzyme F420-1. Coenzyme F420-0 + GTP + L-Glutamate <=> Coenzyme F420-1 + GDP + Orthophosphate (R09399, EC 6.3.2.31). Catalysed by dehydro coenzyme F420 reductase / coenzyme F420-0:L-glutamate ligase / coenzyme F420-1:gamma-L-glutamate ligase: QRX60_06185.
6. Coenzyme F420-1 => Coenzyme F420. Coenzyme F420-1 + GTP + L-Glutamate <=> Coenzyme F420 + GDP + Orthophosphate (R09400, EC 6.3.2.34). Catalysed by dehydro coenzyme F420 reductase / coenzyme F420-0:L-glutamate ligase / coenzyme F420-1:gamma-L-glutamate ligase: QRX60_06185.

Formaldehyde assimilation, ribulose monophosphate pathway (module M00345, partly present)
1. D-Ribulose 5-phosphate + Formaldehyde => D-arabino-Hex-3-ulose 6-phosphate. Reaction R05338. No gene is listed for this step.
2. D-arabino-Hex-3-ulose 6-phosphate => D-Fructose 6-phosphate. Reaction R05339. No gene is listed for this step.
3. D-Fructose 6-phosphate => D-Fructose 1,6-bisphosphate. ATP + D-Fructose 6-phosphate <=> ADP + D-Fructose 1,6-bisphosphate (R00756, EC 2.7.1.11). Catalysed by ATP-dependent phosphofructokinase / diphosphate-dependent phosphofructokinase: QRX60_26035.
4. D-Fructose 1,6-bisphosphate <=> D-Glyceraldehyde 3-phosphate. D-Fructose 1,6-bisphosphate <=> Glycerone phosphate + D-Glyceraldehyde 3-phosphate (R01068, EC 4.1.2.13). Catalysed by fructose-bisphosphate aldolase, class II: fbaA (QRX60_12865), QRX60_21215; fructose-bisphosphate aldolase, class I: QRX60_41525.

Further reactions
Glycine => L-Serine. 5,10-Methylenetetrahydrofolate + Glycine + H2O <=> Tetrahydrofolate + L-Serine (R00945, EC 2.1.2.1). Catalysed by glycine hydroxymethyltransferase: glyA (QRX60_01625), glyA (QRX60_14605), glyA (QRX60_21885).
2-Phospho-D-glycerate <=> Phosphoenolpyruvate. 2-Phospho-D-glycerate <=> Phosphoenolpyruvate + H2O (R00658, EC 4.2.1.11). Catalysed by enolase 1/2/3: eno (QRX60_18465), eno (QRX60_42370).
Oxaloacetate => (S)-Malate. (S)-Malate + NAD+ <=> Oxaloacetate + NADH + H+ (R00342, EC 1.1.1.37). Catalysed by malate dehydrogenase: QRX60_37740.
L-Malyl-CoA => Glyoxylate. L-Malyl-CoA <=> Acetyl-CoA + Glyoxylate (R00473, EC 4.1.3.24). Catalysed by malyl-CoA/(S)-citramalyl-CoA lyase: QRX60_11095.
5,10-Methylenetetrahydromethanopterin => 5-Methyl-5,6,7,8-tetrahydromethanopterin. 5,10-Methylenetetrahydromethanopterin + Reduced coenzyme F420 <=> 5-Methyl-5,6,7,8-tetrahydromethanopterin + Coenzyme F420 (R04464, EC 1.5.98.2). Catalysed by 5,10-methylenetetrahydromethanopterin reductase: QRX60_31140.
Acetate <=> Acetyl phosphate. ATP + Acetate <=> ADP + Acetyl phosphate (R00315, EC 2.7.2.1). Catalysed by acetate kinase: QRX60_41280.
Acetate <=> Acetyl-CoA. ATP + Acetate + CoA <=> AMP + Diphosphate + Acetyl-CoA (R00235, EC 6.2.1.1). Catalysed by acetyl-CoA synthetase: acs (QRX60_14390), QRX60_39005, acsA (QRX60_41670), QRX60_43605.
(2R)-O-Phospho-3-sulfolactate => (2R)-3-Sulfolactate. (2R)-O-Phospho-3-sulfolactate + H2O <=> (2R)-3-Sulfolactate + Orthophosphate (R05789, EC 3.1.3.71). Catalysed by 2-phosphosulfolactate phosphatase: QRX60_50810.
(2R)-3-Sulfolactate => 3-Sulfopyruvate. (2R)-3-Sulfolactate + NAD+ <=> 3-Sulfopyruvate + NADH + H+ (R07136, EC 1.1.1.37). Catalysed by malate dehydrogenase: QRX60_37740.
D-Fructose 1,6-bisphosphate => D-Fructose 6-phosphate. D-Fructose 1,6-bisphosphate + H2O <=> D-Fructose 6-phosphate + Orthophosphate (R00762, EC 3.1.3.11). Catalysed by fructose-1,6-bisphosphatase II: glpX (QRX60_19145).
L-Serine => 5,10-Methylenetetrahydromethanopterin. L-Serine + 5,6,7,8-Tetrahydromethanopterin <=> 5,10-Methylenetetrahydromethanopterin + Glycine + H2O (R09099, EC 2.1.2.1). Catalysed by glycine hydroxymethyltransferase: glyA.
2-Phospho-D-glycerate <=> 3-Phospho-D-glycerate (R01518, EC 5.4.2.11). Catalysed by 2,3-bisphosphoglycerate-dependent phosphoglycerate mutase: QRX60_08975.
Phosphoenolpyruvate => Enolpyruvoyl-2-diphospho-5'-guanosine. Phosphoenolpyruvate + GTP <=> Enolpyruvoyl-2-diphospho-5'-guanosine + Diphosphate (R12646, EC 2.7.7.105). Catalysed by 2-phospho-L-lactate/phosphoenolpyruvate guanylyltransferase: cofC.
Enolpyruvoyl-2-diphospho-5'-guanosine + 7,8-Didemethyl-8-hydroxy-5-deazariboflavin => Dehydro coenzyme F420-0. Enolpyruvoyl-2-diphospho-5'-guanosine + 7,8-Didemethyl-8-hydroxy-5-deazariboflavin <=> GMP + Dehydro coenzyme F420-0 (R12648, EC 2.7.8.28). Catalysed by LPPG:FO 2-phospho-L-lactate transferase: cofD.
Dehydro coenzyme F420-0 => Coenzyme F420-0. Coenzyme F420-0 + FMN <=> Dehydro coenzyme F420-0 + Reduced FMN (R12720, EC 1.3.8.17). Catalysed by dehydro coenzyme F420 reductase / coenzyme F420-0:L-glutamate ligase / coenzyme F420-1:gamma-L-glutamate ligase: QRX60_06185.
Formate => CO2. Formate + NAD+ <=> H+ + CO2 + NADH (R00519, EC 1.17.1.9). Catalysed by formate dehydrogenase major subunit: fdh (QRX60_39685); formate dehydrogenase iron-sulfur subunit: QRX60_39680.
Acetyl-CoA => Pyruvate. 2 Reduced ferredoxin + Acetyl-CoA + CO2 + 2 H+ <=> 2 Oxidized ferredoxin + Pyruvate + CoA (R01196, EC 1.2.7.1). Catalysed by pyruvate ferredoxin oxidoreductase alpha subunit: QRX60_41515; pyruvate ferredoxin oxidoreductase beta subunit: QRX60_41510; pyruvate ferredoxin oxidoreductase gamma subunit: QRX60_41520.
Pyruvate => Phosphoenolpyruvate. ATP + Pyruvate + H2O <=> AMP + Phosphoenolpyruvate + Orthophosphate (R00199, EC 2.7.9.2). Catalysed by pyruvate, water dikinase: ppsA (QRX60_41255).
S-(Hydroxymethyl)glutathione => S-Formylglutathione. S-(Hydroxymethyl)glutathione + NAD+ <=> S-Formylglutathione + NADH + H+ (R06983, EC 1.1.1.284). Catalysed by S-(hydroxymethyl)glutathione dehydrogenase / alcohol dehydrogenase: QRX60_45420, QRX60_45495.

Modules complete in this genome
Serine biosynthesis, glycerate-3P => serine (M00020)
